Peptidoglycan biosynthesis in Hafnia alvei FB1

Class: Cell wall biogenesis. Proteins placed by automatic annotation (unreviewed entries).

Member: D-alanine--D-alanine ligase (EC 6.3.2.4). Genes: ddl (AT03_18180, A0A097R8B6)
  2 D-alanine + ATP = D-alanyl-D-alanine + ADP + phosphate + H(+) [RHEA:11224]
Member: UDP-N-acetylmuramate dehydrogenase (EC 1.3.1.98). Genes: murB (AT03_02165, A0A097QXV8)
  UDP-N-acetyl-alpha-D-muramate + NADP(+) = UDP-N-acetyl-3-O-(1-carboxyvinyl)-alpha-D-glucosamine + NADPH + H(+) [RHEA:12248]
Member: glutamate racemase (EC 5.1.1.3). Genes: murI (AT03_01545, A0A097QXK5)
  L-glutamate = D-glutamate [RHEA:12813]
Member: UDP-N-acetylmuramoyl-L-alanine--D-glutamate ligase (EC 6.3.2.9). Genes: murD (AT03_18200, A0A097R5X2)
  UDP-N-acetyl-alpha-D-muramoyl-L-alanine + D-glutamate + ATP = UDP-N-acetyl-alpha-D-muramoyl-L-alanyl-D-glutamate + ADP + phosphate + H(+) [RHEA:16429]
Member: UDP-N-acetylglucosamine 1-carboxyvinyltransferase (EC 2.5.1.7). Genes: murA (AT03_18885, A0A097R6A2)
  phosphoenolpyruvate + UDP-N-acetyl-alpha-D-glucosamine = UDP-N-acetyl-3-O-(1-carboxyvinyl)-alpha-D-glucosamine + phosphate [RHEA:18681]
Member: UDP-N-acetylmuramate--L-alanine ligase (EC 6.3.2.8). Genes: murC (AT03_18185, A0A097R899)
  UDP-N-acetyl-alpha-D-muramate + L-alanine + ATP = UDP-N-acetyl-alpha-D-muramoyl-L-alanine + ADP + phosphate + H(+) [RHEA:23372]
Member: UDP-N-acetylmuramoyl-L-alanyl-D-glutamate--2,6-diaminopimelate ligase (EC 6.3.2.13). Genes: murE (AT03_18215, A0A097R5Y0)
  UDP-N-acetyl-alpha-D-muramoyl-L-alanyl-D-glutamate + meso-2,6-diaminopimelate + ATP = UDP-N-acetyl-alpha-D-muramoyl-L-alanyl-gamma-D-glutamyl-meso-2,6-diaminopimelate + ADP + phosphate + H(+) [RHEA:23676]
Member: peptidoglycan glycosyltransferase (EC 2.4.99.28). Genes: AT03_05375 (A0A097QZH8), mrdB (AT03_06515, A0A097R017), mrcB (AT03_17705, A0A097R5N0), mtgA (AT03_18795, A0A097R681), mrcA (AT03_20600, A0A097R773), ftsW (AT03_18195, A0A097R8E3)
  [GlcNAc-(1->4)-Mur2Ac(oyl-L-Ala-gamma-D-Glu-L-Lys-D-Ala-D-Ala)](n)-di-trans,octa-cis-undecaprenyl diphosphate + beta-D-GlcNAc-(1->4)-Mur2Ac(oyl-L-Ala-gamma-D-Glu-L-Lys-D-Ala-D-Ala)-di-trans,octa-cis-undecaprenyl diphosphate = [GlcNAc-(1->4)-Mur2Ac(oyl-L-Ala-gamma-D-Glu-L-Lys-D-Ala-D-Ala)](n+1)-di-trans,octa-cis-undecaprenyl diphosphate + di-trans,octa-cis-undecaprenyl diphosphate + H(+) [RHEA:23708]
Member: UDP-N-acetylmuramoyl-tripeptide--D-alanyl-D-alanine ligase (EC 6.3.2.10). Genes: murF (AT03_18210, A0A097R5Y3)
  D-alanyl-D-alanine + UDP-N-acetyl-alpha-D-muramoyl-L-alanyl-gamma-D-glutamyl-meso-2,6-diaminopimelate + ATP = UDP-N-acetyl-alpha-D-muramoyl-L-alanyl-gamma-D-glutamyl-meso-2,6-diaminopimeloyl-D-alanyl-D-alanine + ADP + phosphate + H(+) [RHEA:28374]
Member: phospho-N-acetylmuramoyl-pentapeptide-transferase (EC 2.7.8.13). Genes: mraY (AT03_18205, A0A097R5X8)
  UDP-N-acetyl-alpha-D-muramoyl-L-alanyl-gamma-D-glutamyl-meso-2,6-diaminopimeloyl-D-alanyl-D-alanine + di-trans,octa-cis-undecaprenyl phosphate = di-trans,octa-cis-undecaprenyl diphospho-N-acetyl-alpha-D-muramoyl-L-alanyl-D-glutamyl-meso-2,6-diaminopimeloyl-D-alanyl-D-alanine + UMP [RHEA:28386]
Member: undecaprenyldiphospho-muramoylpentapeptide beta-N-acetylglucosaminyltransferase (EC 2.4.1.227). Genes: murG (AT03_18190, A0A097R606)
  di-trans,octa-cis-undecaprenyl diphospho-N-acetyl-alpha-D-muramoyl-L-alanyl-D-glutamyl-meso-2,6-diaminopimeloyl-D-alanyl-D-alanine + UDP-N-acetyl-alpha-D-glucosamine = di-trans,octa-cis-undecaprenyl diphospho-[N-acetyl-alpha-D-glucosaminyl-(1->4)]-N-acetyl-alpha-D-muramoyl-L-alanyl-D-glutamyl-meso-2,6-diaminopimeloyl-D-alanyl-D-alanine + UDP + H(+) [RHEA:31227]
Other members. Genes: AT03_06505 (A0A097R011), mrdA (AT03_06520, A0A097R030), AT03_07895 (A0A097R0S1), ftsI (AT03_09015, A0A097R1A4), murJ (AT03_09695, A0A097R1N2), AT03_10390 (A0A097R1Z4), mrdA (AT03_10535, A0A097R226), AT03_17235 (A0A097R5H1), ftsI (AT03_18220, A0A097R611), AT03_19465 (A0A097R6J5), AT03_08400 (A0A097R7V4)
